A KEGG organism pathway
Organism: Geobacillus kaustophilus (Prokaryotes > Bacteria > Bacilli > Geobacillus)
Derived from the reference map by orthology, which does not show that the pathway is active here.

[Interactions and regulation (reference wiring, genes placed by orthology)]
  Key: -> activation, -| inhibition, => induced expression, =| repressed expression, --- binding, -+- dissociation, ..> indirect effect, -/- lost interaction, ... state change.
  GK2564 [iscS]/GK2602 [iscS]/GK2796 [iscS] -> GK1556 [TST]
  GK2564 [iscS]/GK2602 [iscS]/GK2796 [iscS] -> GK0755 [tusA]/GK2070 [tusA]
  moaD -> moaE
  GK2564 [iscS]/GK2602 [iscS]/GK2796 [iscS] -> GK2795 [thiI]
  GK2795 [thiI] --- GK0626 [thiF]
  GK0624 [thiS] -> GK0626 [thiF]

[Genes]
  GK2564: iron-sulfur cofactor synthesis [K04487; EC 2.8.1.7]
  GK2602: cysteine desulfurase [K04487; EC 2.8.1.7]
  GK2796: cysteine desulfurase [K04487; EC 2.8.1.7]
  GK1556: thiosulfate sulfurtransferase [K01011; EC 2.8.1.1, 2.8.1.2]
  GK0755: hypothetical protein [K04085; EC 2.8.1.-]
  GK2070: hypothetical conserved protein [K04085; EC 2.8.1.-]
  GK1009: tRNA (5-methylaminomethyl-2-thiouridylate)-methyltransferase [K00566; EC 2.8.1.13]
  GK2563: tRNA (5-methylaminomethyl-2-thiouridylate)-methyltransferase [K00566; EC 2.8.1.13]
  moaE (GK0774): molybdopterin converting factor (subunit 2) [K03635; EC 2.8.1.12]
  narA (GK0770): molybdopterin cofactor biosynthesis protein [K03639; EC 4.1.99.22]
  GKP14: molybdopterin cofactor biosynthesis protein (moaA/nifB/pqqE family) [K03639; EC 4.1.99.22]
  moaD (GK0775): molybdopterin converting factor (subunit 1) [K03636]
  GK0241: molybdopterin precursor biosynthesis (molybdenum cofactor biosynthesis protein C) [K03637; EC 4.6.1.17]
  GK2766: molybdopterin precursor biosynthesis [K03638; EC 2.7.7.75]
  GK2795: thiamine biosynthesis [K03151; EC 2.8.1.4]
  GK0624: hypothetical conserved protein [K03154]
  GK0626: thiamin biosynthesis protein [K03148; EC 2.7.7.73]

Name of this pathway: Sulfur relay system - Geobacillus kaustophilus
KEGG pathway gka04122
Class: Genetic Information Processing > Folding, sorting and degradation
